# Apcs
Organism: Rattus norvegicus (translated from human by orthology)
Identifier: A0A0H2UHH2

Regulation collected from pathway and interaction resources:
- A0A0G2JSI8 regulates transcription of Apcs [HTRIdb; PMID 20610535]
- Tp53 (Cellular tumor antigen p53) induces transcription of Apcs [RegNetwork, TFactS, TRED, TRRUST, DoRothEA confidence A; PMID 15378026]
- Binding partners, no direction known: A0A0G2K4X7 [HPRD, SPIKE; PMID 10631319, 16189514]; A0A0G2K8U8 [HPRD, SPIKE; PMID 11359830, 16189514]; Apcs [DIP, HINT, HPRD, IntAct; PMID 19372378, 23850452, 10438598, 12126626, 16036920, 19011614, 21360619, 22396542, 25084341, 3029048, 3172210, 8114934, 9217261]; C4bpa [BioGRID, HPRD; PMID 12100475, 7592941]; Fcgr1a [HPRD, SPIKE; PMID 11359830, 16189514]; Fcgr2b [HPRD, SPIKE; PMID 11359830, 16189514]